Glycerophospholipid metabolism - Ascochyta rabiei
KEGG pathway arab00564
Organism: Ascochyta rabiei (Eukaryotes > Fungi > Ascomycetes > Dothideomycetes)
Projected from a reference pathway through KEGG orthologs, so not all of it need apply to this organism.
Class: Metabolism > Lipid metabolism

## Phosphatidylcholine (PC) biosynthesis, PE => PC (module M00091, complete in this genome)
1) Phosphatidylethanolamine => Phosphatidyl-N-methylethanolamine. S-Adenosyl-L-methionine + Phosphatidylethanolamine <=> S-Adenosyl-L-homocysteine + Phosphatidyl-N-methylethanolamine (R02056, EC 2.1.1.17). Catalysed by phosphatidylethanolamine/phosphatidyl-N-methylethanolamine N-methyltransferase: EKO05_0001460; phosphatidylethanolamine N-methyltransferase: EKO05_0009392.
2) Phosphatidyl-N-methylethanolamine => Phosphatidyl-N-dimethylethanolamine. S-Adenosyl-L-methionine + Phosphatidyl-N-methylethanolamine <=> S-Adenosyl-L-homocysteine + Phosphatidyl-N-dimethylethanolamine (R03424, EC 2.1.1.71). Catalysed by phosphatidylethanolamine/phosphatidyl-N-methylethanolamine N-methyltransferase: EKO05_0001460.
3) Phosphatidyl-N-dimethylethanolamine => Phosphatidylcholine. S-Adenosyl-L-methionine + Phosphatidyl-N-dimethylethanolamine <=> S-Adenosyl-L-homocysteine + Phosphatidylcholine (R01320, EC 2.1.1.71). Catalysed by phosphatidylethanolamine/phosphatidyl-N-methylethanolamine N-methyltransferase: EKO05_0001460.

## Phosphatidylethanolamine (PE) biosynthesis, ethanolamine => PE (module M00092, complete in this genome)
1) Ethanolamine => Ethanolamine phosphate. ATP + Ethanolamine <=> ADP + Ethanolamine phosphate (R01468, EC 2.7.1.82). Catalysed by ethanolamine kinase: EKO05_0001729.
2) Ethanolamine phosphate => CDP-ethanolamine. CTP + Ethanolamine phosphate <=> Diphosphate + CDP-ethanolamine (R02038, EC 2.7.7.14). Catalysed by ethanolamine-phosphate cytidylyltransferase: EKO05_0007183.
3) CDP-ethanolamine => Phosphatidylethanolamine. CDP-ethanolamine + 1,2-Diacyl-sn-glycerol <=> CMP + Phosphatidylethanolamine (R02057, EC 2.7.8.1). Catalysed by ethanolaminephosphotransferase: EKO05_0002072, EKO05_0004463.

## Phosphatidylethanolamine (PE) biosynthesis, PA => PS => PE (module M00093, complete in this genome)
1) Phosphatidate => CDP-diacylglycerol. CTP + Phosphatidate <=> Diphosphate + CDP-diacylglycerol (R01799, EC 2.7.7.41). Catalysed by phosphatidate cytidylyltransferase: EKO05_0000668.
2) CDP-diacylglycerol => Phosphatidylserine. CDP-diacylglycerol + L-Serine <=> CMP + Phosphatidylserine (R01800, EC 2.7.8.8). Catalysed by CDP-diacylglycerol---serine O-phosphatidyltransferase: EKO05_0009614.
3) Phosphatidylserine => Phosphatidylethanolamine. Phosphatidylserine <=> Phosphatidylethanolamine + CO2 (R02055, EC 4.1.1.65). Catalysed by phosphatidylserine decarboxylase: EKO05_0004148, EKO05_0005494, EKO05_0006881.

## Phosphatidylcholine (PC) biosynthesis, choline => PC (module M00090, partly present)
1) Choline => Choline phosphate. ATP + Choline <=> ADP + Choline phosphate (R01021, EC 2.7.1.32). Catalysed by choline kinase: EKO05_0006995.
2) Choline phosphate => CDP-choline. CTP + Choline phosphate <=> Diphosphate + CDP-choline (R01890, EC 2.7.7.15). Catalysed by choline-phosphate cytidylyltransferase: EKO05_0007310.
3) CDP-choline => Phosphatidylcholine. Reaction R01321. No gene is listed for this step.

## Further reactions
  Phosphatidylcholine => Phosphatidate. Phosphatidylcholine + H2O <=> Phosphatidate + Choline (R01310, EC 3.1.4.4). Catalysed by phospholipase D1/2: EKO05_0000952, EKO05_0007757, EKO05_0010423.
  Phosphatidate => 1,2-Diacyl-sn-glycerol. Phosphatidate + H2O <=> 1,2-Diacyl-sn-glycerol + Orthophosphate (R02239, EC 3.1.3.4). Catalysed by phosphatidate phosphatase LPIN: EKO05_0003773; diacylglycerol diphosphate phosphatase / phosphatidate phosphatase: EKO05_0003061, EKO05_0004226.
  1,2-Diacyl-sn-glycerol => Diacylglycerylhomoserine. 1,2-Diacyl-sn-glycerol + S-Adenosyl-L-methionine <=> Diacylglycerylhomoserine + 5'-Methylthioadenosine (R09072). Catalysed by betaine lipid synthase: EKO05_0005074.
  Diacylglycerylhomoserine => Diacylglyceryl-N,N,N-trimethylhomoserine. Diacylglycerylhomoserine + 3 S-Adenosyl-L-methionine <=> Diacylglyceryl-N,N,N-trimethylhomoserine + 3 S-Adenosyl-L-homocysteine (R09073). Catalysed by betaine lipid synthase: EKO05_0005074.
  1,2-Diacyl-sn-glycerol => Phosphatidate. CTP + 1,2-Diacyl-sn-glycerol <=> CDP + Phosphatidate (R09944, EC 2.7.1.174). Catalysed by diacylglycerol kinase (CTP): EKO05_0005731.
  Phosphatidylcholine => 1-Acyl-sn-glycero-3-phosphocholine. Phosphatidylcholine + H2O <=> 1-Acyl-sn-glycero-3-phosphocholine + Fatty acid (R01315, EC 3.1.1.4). Catalysed by TAG lipase / steryl ester hydrolase / phospholipase A2 / LPA acyltransferase: EKO05_0004301; cytosolic phospholipase A2: EKO05_0000910.
  1-Acyl-sn-glycero-3-phosphocholine => Phosphatidylcholine. Acyl-CoA + 1-Acyl-sn-glycero-3-phosphocholine <=> CoA + Phosphatidylcholine (R01318, EC 2.3.1.23). Catalysed by lysophospholipid acyltransferase: EKO05_0002739.
  1-Acyl-sn-glycero-3-phosphocholine => sn-Glycero-3-phosphocholine. 1-Acyl-sn-glycero-3-phosphocholine + H2O <=> sn-Glycero-3-phosphocholine + Fatty acid (R02746, EC 3.1.1.5). Catalysed by lysophospholipid hydrolase: EKO05_0005051.
  sn-Glycero-3-phosphocholine => sn-Glycerol 3-phosphate + Choline. sn-Glycero-3-phosphocholine + H2O <=> Choline + sn-Glycerol 3-phosphate (R01030, EC 3.1.4.46). Catalysed by glycerophosphoryl diester phosphodiesterase: EKO05_0007881, EKO05_0010375; glycerophosphodiester phosphodiesterase: EKO05_0001371.
  sn-Glycerol 3-phosphate <=> Glycerone phosphate. sn-Glycerol 3-phosphate + NAD+ <=> Glycerone phosphate + NADH + H+ (R00842, EC 1.1.1.8). Catalysed by glycerol-3-phosphate dehydrogenase (NAD+): EKO05_0008304.
  Acylglycerone phosphate => 1-Acyl-sn-glycerol 3-phosphate. 1-Acyl-sn-glycerol 3-phosphate + NADP+ <=> Acylglycerone phosphate + NADPH + H+ (R02756, EC 1.1.1.101). Catalysed by 1-acylglycerone phosphate reductase: EKO05_0006515.
  1-Acyl-sn-glycerol 3-phosphate => Phosphatidate. Phosphatidate + CoA <=> 1-Acyl-sn-glycerol 3-phosphate + Acyl-CoA (R02241, EC 2.3.1.51). Catalysed by lysophosphatidate acyltransferase: EKO05_0000049; lysophospholipid acyltransferase: EKO05_0002739; TAG lipase / steryl ester hydrolase / phospholipase A2 / LPA acyltransferase: EKO05_0004301; 1-acylglycerol-3-phosphate O-acyltransferase: EKO05_0011473.
  sn-Glycerol 3-phosphate <=> Glycerone phosphate. sn-Glycerol 3-phosphate + FAD <=> Glycerone phosphate + FADH2 (R00848, EC 1.1.5.3). Catalysed by glycerol-3-phosphate dehydrogenase: EKO05_0007509.
  sn-Glycerol 3-phosphate => 1-Acyl-sn-glycerol 3-phosphate. sn-Glycerol 3-phosphate + Acyl-CoA <=> 1-Acyl-sn-glycerol 3-phosphate + CoA (R00851, EC 2.3.1.15). Catalysed by glycerol-3-phosphate O-acyltransferase / dihydroxyacetone phosphate acyltransferase: EKO05_0005760.
  2-Acyl-sn-glycero-3-phosphocholine => sn-Glycero-3-phosphocholine. 2-Acyl-sn-glycero-3-phosphocholine + H2O <=> sn-Glycero-3-phosphocholine + Fatty acid (R02747, EC 3.1.1.5). Catalysed by lysophospholipid hydrolase: EKO05_0005051.
  Phosphatidylethanolamine => Phosphatidate. Phosphatidylethanolamine + H2O <=> Ethanolamine + Phosphatidate (R02051, EC 3.1.4.4). Catalysed by phospholipase D1/2: EKO05_0000952, EKO05_0007757, EKO05_0010423.
  Phosphatidylethanolamine => 1-Acyl-sn-glycero-3-phosphoethanolamine. Phosphatidylethanolamine + H2O <=> 1-Acyl-sn-glycero-3-phosphoethanolamine + Fatty acid (R02053, EC 3.1.1.4). Catalysed by TAG lipase / steryl ester hydrolase / phospholipase A2 / LPA acyltransferase: EKO05_0004301; cytosolic phospholipase A2: EKO05_0000910.
  1-Acyl-sn-glycero-3-phosphoethanolamine => sn-Glycero-3-phosphoethanolamine. 1-Acyl-sn-glycero-3-phosphoethanolamine + H2O <=> Fatty acid + sn-Glycero-3-phosphoethanolamine (R03416, EC 3.1.1.5). Catalysed by lysophospholipid hydrolase: EKO05_0005051.
  sn-Glycero-3-phosphoethanolamine => Ethanolamine + sn-Glycerol 3-phosphate. sn-Glycero-3-phosphoethanolamine + H2O <=> Ethanolamine + sn-Glycerol 3-phosphate (R01470, EC 3.1.4.46). Catalysed by glycerophosphoryl diester phosphodiesterase: EKO05_0007881, EKO05_0010375; glycerophosphodiester phosphodiesterase: EKO05_0001371.
  1-Acyl-sn-glycero-3-phosphoethanolamine => Phosphatidylethanolamine. Phosphatidylethanolamine + CoA <=> 1-Acyl-sn-glycero-3-phosphoethanolamine + Acyl-CoA (R04480, EC 2.3.1.23). Catalysed by lysophospholipid acyltransferase: EKO05_0002739.
  2-Acyl-sn-glycero-3-phosphoethanolamine => sn-Glycero-3-phosphoethanolamine. 2-Acyl-sn-glycero-3-phosphoethanolamine + H2O <=> Fatty acid + sn-Glycero-3-phosphoethanolamine (R03417, EC 3.1.1.5). Catalysed by lysophospholipid hydrolase: EKO05_0005051.
  CDP-diacylglycerol => Phosphatidylglycerophosphate. CDP-diacylglycerol + sn-Glycerol 3-phosphate <=> CMP + Phosphatidylglycerophosphate (R01801, EC 2.7.8.5). Catalysed by CDP-diacylglycerol---glycerol-3-phosphate 3-phosphatidyltransferase: EKO05_0003097.
  Phosphatidylglycerophosphate => Phosphatidylglycerol. Phosphatidylglycerophosphate + H2O <=> Phosphatidylglycerol + Orthophosphate (R02029, EC 3.1.3.27). Catalysed by phosphatidylglycerophosphatase: EKO05_0005495.
  Phosphatidylglycerol => 1,2-Diacyl-sn-glycerol + 1,2-Diacyl-sn-glycerol. Phosphatidylglycerol + H2O <=> 1,2-Diacyl-sn-glycerol + sn-Glycerol 3-phosphate (R02027, EC 3.1.4.-). Catalysed by phosphatidylglycerol phospholipase C: EKO05_0007874.
  CDP-diacylglycerol + Phosphatidylglycerol => Cardiolipin. Phosphatidylglycerol + CDP-diacylglycerol <=> Cardiolipin + CMP (R02030, EC 2.7.8.41). Catalysed by cardiolipin synthase (CMP-forming): EKO05_0002973.
  Cardiolipin => Monolysocardiolipin. Cardiolipin + H2O <=> Monolysocardiolipin + Fatty acid (R09038, EC 3.1.1.-). Catalysed by cardiolipin-specific phospholipase: EKO05_0000783.
  Monolysocardiolipin => Cardiolipin. Acyl-CoA + Monolysocardiolipin <=> CoA + Cardiolipin (R09037, EC 2.3.1.-). Catalysed by monolysocardiolipin acyltransferase: EKO05_0011376.
  CDP-diacylglycerol => 1-Phosphatidyl-D-myo-inositol. CDP-diacylglycerol + myo-Inositol <=> CMP + 1-Phosphatidyl-D-myo-inositol (R01802, EC 2.7.8.11). Catalysed by CDP-diacylglycerol--inositol 3-phosphatidyltransferase: EKO05_0006906.
  1-Acylglycerophosphoinositol => 1-Phosphatidyl-D-myo-inositol. Acyl-CoA + 1-Acylglycerophosphoinositol <=> CoA + 1-Phosphatidyl-D-myo-inositol (R09034, EC 2.3.1.-). Catalysed by lysophospholipid acyltransferase: EKO05_0002739.
  1-Acyl-sn-glycero-3-phosphoserine => Phosphatidylserine. Acyl-CoA + 1-Acyl-sn-glycero-3-phosphoserine <=> CoA + Phosphatidylserine (R09035, EC 2.3.1.-). Catalysed by lysophospholipid acyltransferase: EKO05_0002739.
  1-Acyl-sn-glycero-3-phosphoglycerol => Phosphatidylglycerol. Acyl-CoA + 1-Acyl-sn-glycero-3-phosphoglycerol <=> CoA + Phosphatidylglycerol (R09036, EC 2.3.1.-). Catalysed by lysophospholipid acyltransferase: EKO05_0002739.

## Other genes on the map
  EKO05_0005873: Lysophospholipase [K13333; EC 3.1.1.5]
  EKO05_0000270: uncharacterized protein [K21830; EC 3.1.3.75]

## Modules complete in this genome
  Phosphatidylcholine (PC) biosynthesis, PE => PC (M00091)
  Phosphatidylethanolamine (PE) biosynthesis, ethanolamine => PE (M00092)
  Phosphatidylethanolamine (PE) biosynthesis, PA => PS => PE (M00093)
